Organism: Cyanidioschyzon merolae
Source: MapMan bin assignment (Mercator4 X4, Ensembl Plants 39)

Pyrophosphorylase (1):
- CYME_CML145C (mannose-1-phosphate guanylyltransferase)

MapMan bin: Carbohydrate metabolism > nucleotide sugar biosynthesis > GDP-D-mannose synthesis
Identifier: 3.8.1
Parent bin: Carbohydrate metabolism > nucleotide sugar biosynthesis
Child terms with annotated genes: Carbohydrate metabolism > nucleotide sugar biosynthesis > GDP-D-mannose synthesis > GDP-D-mannose pyrophosphorylase (1)
